L-tryptophan biosynthesis in Minwuia thermotolerans

Class: Amino-acid biosynthesis. Proteins placed by automatic annotation (unreviewed entries).

Sub-pathway: L-tryptophan from chorismate
Step 1 of 5: anthranilate synthase (EC 4.1.3.27). Genes: trpE (CVT23_10700, A0A2M9G1D8)
  chorismate + L-glutamine = anthranilate + pyruvate + L-glutamate + H(+) [RHEA:21732]
Step 2 of 5: anthranilate phosphoribosyltransferase (EC 2.4.2.18). Genes: trpD (CVT23_10870, A0A2M9G1Z5)
  N-(5-phospho-beta-D-ribosyl)anthranilate + diphosphate = 5-phospho-alpha-D-ribose 1-diphosphate + anthranilate [RHEA:11768]
Step 3 of 5: phosphoribosylanthranilate isomerase (EC 5.3.1.24). Genes: trpF (CVT23_03510, A0A2M9G5E9)
  N-(5-phospho-beta-D-ribosyl)anthranilate = 1-(2-carboxyphenylamino)-1-deoxy-D-ribulose 5-phosphate [RHEA:21540]
Step 4 of 5: indole-3-glycerol-phosphate synthase (EC 4.1.1.48). Genes: trpC (CVT23_10875, A0A2M9G1H3)
  1-(2-carboxyphenylamino)-1-deoxy-D-ribulose 5-phosphate + H(+) = (1S,2R)-1-C-(indol-3-yl)glycerol 3-phosphate + CO2 + H2O [RHEA:23476]
Step 5 of 5: tryptophan synthase (EC 4.2.1.20). Genes: trpA (CVT23_03500, A0A2M9G5F8), trpB (CVT23_03505, A0A2M9G5F9)
  (1S,2R)-1-C-(indol-3-yl)glycerol 3-phosphate + L-serine = D-glyceraldehyde 3-phosphate + L-tryptophan + H2O [RHEA:10532]
